Organism: Mesorhizobium tianshanense. Proteins placed by automatic annotation (unreviewed entries).

Sub-pathway: L-homocysteine from O-succinyl-L-homoserine
Step 1 of 1. Genes: metZ (IQ26_01496, A0A562P771)
  O-succinyl-L-homoserine + hydrogen sulfide = L-homocysteine + succinate [RHEA:27826]

Sub-pathway: L-homoserine from L-aspartate
Step 1 of 3: aspartate kinase (EC 2.7.2.4). Genes: IQ26_03969 (A0A562NMP2)
  L-aspartate + ATP = 4-phospho-L-aspartate + ADP [RHEA:23776]
Step 2 of 3: aspartate-semialdehyde dehydrogenase (EC 1.2.1.11). Genes: asd (IQ26_03654, A0A562NPP3)
  L-aspartate 4-semialdehyde + phosphate + NADP(+) = 4-phospho-L-aspartate + NADPH + H(+) [RHEA:24284]

Sub-pathway: L-methionine from L-homocysteine (MetH route)
Step 1 of 1: methionine synthase (EC 2.1.1.13). Genes: IQ26_04239 (A0A562NLT4)
  (6S)-5-methyl-5,6,7,8-tetrahydrofolate + L-homocysteine = (6S)-5,6,7,8-tetrahydrofolate + L-methionine [RHEA:11172]

Sub-pathway: O-acetyl-L-homoserine from L-homoserine
Step 1 of 1: homoserine O-acetyltransferase (EC 2.3.1.31). Genes: metXA (IQ26_04046, A0A562NMV1)
  L-homoserine + acetyl-CoA = O-acetyl-L-homoserine + CoA [RHEA:13701]

Not placed at a step:
Other members. Genes: IQ26_00312 (A0A562PDY3)

Pathway: L-methionine biosynthesis via de novo pathway (amino-acid biosynthesis) in Mesorhizobium tianshanense.
